# Tex38
Organism: Mus musculus (translated from human by orthology)
Evidence: text mining, prediction, high-throughput screens or automatic expansion of pathway diagrams; not curated as such by hand
Identifier: A2A8T7
Protein name: Testis-expressed protein 38

Text-mined or predicted regulation:
- Transcription factors without a cited paper, each regulates transcription of Tex38: Egr1 [PAZAR, DoRothEA confidence D]